Polypeptide chain elongation in Candidatus Nitrospira nitrosa

Class: Protein biosynthesis. Proteins placed by automatic annotation (unreviewed entries).

Other members. Genes: efp (COMA1_80069, A0A0S4LPL8)
